Cobalamin transport and metabolism - Pseudonocardia sp. EC080619-01
KEGG pathway pecq04980
Organism: Pseudonocardia sp. EC080619-01 (Prokaryotes > Bacteria > Actinomycetota > Pseudonocardia)
Projected from a reference pathway through KEGG orthologs, so not all of it need apply to this organism.
Class: Organismal Systems > Digestive system

[Interactions and regulation (reference wiring, genes placed by orthology)]
AD017_18780 [MMAB] activates Cob(II)alamin by binding.
Cobamide coenzyme activates AD017_28020 [MUT]/AD017_28025 [MUT].
Cobamide coenzyme binds AD017_18940 [MMAA]/AD017_28015 [MMAA].
AD017_18940 [MMAA]/AD017_28015 [MMAA] binds AD017_28020 [MUT]/AD017_28025 [MUT].

[Genes]
AD017_18780: Cob(I)yrinic acid a,c-diamide adenosyltransferase [K00798; EC 2.5.1.17]
AD017_18940: transporter [K07588; EC 3.6.5.-]
AD017_28015: protein kinase [K07588; EC 3.6.5.-]
AD017_28020: methylmalonyl-CoA mutase [K01847; EC 5.4.99.2]
AD017_28025: methylmalonyl-CoA mutase [K01847; EC 5.4.99.2]
metH (AD017_26495): B12-dependent methionine synthase [K00548; EC 2.1.1.13]
